A KEGG organism pathway
Organism: Legionella hackeliae (Prokaryotes > Bacteria > other Gammaproteobacteria > Legionella)
Projected from a reference pathway through KEGG orthologs, so not all of it need apply to this organism.

[Reactions]
* 5-Dehydroavenasterol <=> Isofucosterol (R07487, EC 1.3.1.21). Catalysed by 7-dehydrocholesterol reductase: DWF (LHA_0011).
* 5-Dehydroepisterol <=> 24-Methylenecholesterol (R07492, EC 1.3.1.21). Catalysed by 7-dehydrocholesterol reductase: DWF.
* 7-Dehydrocholesterol => Cholesterol. Cholesterol + NAD+ <=> 7-Dehydrocholesterol + NADH + H+ (R01451, EC 1.3.1.21). Catalysed by 7-dehydrocholesterol reductase: DWF.
* 7-Dehydrocholesterol => Cholesterol. Cholesterol + NADP+ <=> 7-Dehydrocholesterol + NADPH + H+ (R01456, EC 1.3.1.21). Catalysed by 7-dehydrocholesterol reductase: DWF.

The pathway described above: Steroid biosynthesis - Legionella hackeliae
KEGG pathway lha00100
Class: Metabolism > Lipid metabolism
